Organism: Acer truncatum
Source: MapMan bin assignment (PLAZA 5.0)

Transcriptional regulator (2):
Atru.chr12.1879, Atru.chr6.1629

Monogalactosyldiacylglycerol lipase (2):
Atru.chr4.1871, Atru.chr4.1870

Cytosolic chaperone (2):
Atru.chr12.1285, Atru.chr12.1292

Organellar chaperone (2):
Atru.chr7.2532, Atru.chr8.394

MapMan bin: External stimuli response > temperature > heat response
Identifier: 26.4.2
Parent bin: External stimuli response > temperature
Child terms with annotated genes: External stimuli response > temperature > heat response > transcriptional regulator (HsfA1) (2); External stimuli response > temperature > heat response > monogalactosyldiacylglycerol lipase (HIL1) (2); External stimuli response > temperature > heat response > cytosolic chaperone (Hsp101) (2); External stimuli response > temperature > heat response > organellar chaperone (Clp-p/Clp-m) (2)
